Predicted complex C10orf71-DYRK1A-DYRK1B-FAM53C
Organism: Homo sapiens
Complex Portal accession: CPX-12028

Components:
DYRK1A (Dual specificity tyrosine-phosphorylation-regulated kinase 1A, UniProt Q13627)
C10orf71 (Cardiac-enriched FHL2-interacting protein, UniProt Q711Q0)
FAM53C (Protein FAM53C, UniProt Q9NYF3)
DYRK1B (Dual specificity tyrosine-phosphorylation-regulated kinase 1B, UniProt Q9Y463)

hu.MAP: huMAP3_09699.1
Evidence: machine learning method evidence used in automatic assertion (ECO:0008004)